Tyrosine metabolism in Pseudorhodobacter wandonensis KCTC 23672
Subsystem of EMBL GEMs Pseudorhodobacter wandonensis KCTC 23672, a genome-scale metabolic model of Pseudorhodobacter wandonensis KCTC 23672. It holds 6 reactions and 5 genes.
The model file names no subsystems; reactions are grouped by the subsystem or pathway that their identifiers have in BiGG, VMH, KEGG or MetaCyc, so a group may be only a fragment of its pathway.

- 3-(4-Hydroxyphenyl)pyruvate + O2 → CO2 + Homogentisate in the cytosol. 4 Hydroxyphenylpyruvateoxygen oxidoreductase (EC 1.13.11.27), encoded by WP_050522519.1.
- O2 + Homogentisate → H+ + 4 Maleylacetoacetate in the cytosol. Homogentisateoxygen 1 2 oxidoreductase  decyclizing (EC 1.13.11.5), encoded by WP_050524545.1.
- 4 Maleylacetoacetate → 4 Fumarylacetoacetate in the cytosol. Maleylacetoacetate isomerase (EC 5.2.1.2), encoded by WP_050522911.1.
- H2O + 4 Fumarylacetoacetate → Acetoacetate + Fumarate + H+ in the cytosol. Fumarylacetoacetase (EC 3.7.1.2), encoded by WP_050522007.1.
- 5-Carboxymethyl-2-hydroxymuconate → 5-Carboxy-2-oxohept-3-enedioate in the cytosol. 5 carboxymethyl 2 hydroxymuconate delta isomerase (EC 5.3.3.10), no gene assigned.
- 2-Hydroxyhepta-2-4-dienedioate ⇌ 2-Oxohept-3-ene-1,7-dioate in the cytosol. 2-hydroxyhepta-2,4-diene-1,7-dioate isomerase, encoded by WP_050525037.1.

Genes: WP_050522519.1, WP_050522007.1, WP_050524545.1, WP_050525037.1, WP_050522911.1